EMBL GEMs Coprothermobacter proteolyticus DSM 5265: Exchange and demand reactions
Organism: Coprothermobacter proteolyticus DSM 5265
120 reactions.

Boundary reactions, extracellular space, both ways: (S)-Propane-1,2-diol; H2O; 2',3'-Cyclic AMP; 2',3'-Cyclic CMP; 2',3'-Cyclic GMP; Meso-2,6-Diaminoheptanedioate; H+; 2-Oxobutanoate; 2-Phosphoglycolate; L-Leucine; 3'-AMP; 3'-cmp; 3'-GMP; 3-Methylbutanoic acid; 3'-UMP; 4-Aminobenzoate; 4-Hydroxy-L-threonine; Chloride; 5-Dehydro-D-gluconate; L-Arabinose; L Arabinitol; Acetaldehyde; Acetate; Phosphate; Riboflavin; Adenosine; Ammonium; Adenine; L-Malate; D-Alanyl-D-alanine; D-Alanine; L-Threonine; L-Arginine; Allantoin; N-Acetyl-D-glucosamine(anhydrous)N-Acetylmuramic acid; D Arabinose; Fe3+; L-Lysine; Ornithine; L-Phenylalanine; Potassium; L-Proline; Methanol; Butyrate (n-C4:0); Benzoate; Calcium; 1,5-Diaminopentane; N,N'-diacetylchitobiose; Citrate; Magnesium; Mn2+; Co2+; Zinc; Succinate; Formate; CO2; Coenzyme A; Cu2+; O2; L-Glutamate; Cytidine; Deoxyribose; D-Serine; Ethanolamine; Ethanol; H2; Fe2+; D-Fructose; Fumarate; D-Galactose; Galactitol; D-Gluconate; D Gluconate; D-Glucuronate; Glycolate; Glycogen; Glycerol; Guanosine; Guanine; Hydrogen sulfide; L-Histidine; 4-Hydroxyphenylacetate; Hypoxanthine; Hexanoate (n-C6:0); Indole 3 acetaldehyde; L-Idonate; L-Isoleucine; Indole; Myo-Inositol; L-Lactate; Maltoheptaose; D-Mannose 1-phosphate; Melibiose; Molybdate; Undecaprenyl-diphospho-N-acetylmuramoyl-(N-acetylglucosamine)-L-ala-D-glu-meso-2,6-diaminopimeloyl-D-ala-D-ala; Undecaprenyl diphosphate; NMN; Nitrite; Nitrate; Undecaprenyl diphosphate galactose-rhamnose-mannose-abequose-acetyl; Phthiocerol dimycocerosate A (Mtb); (R)-Pantothenate; Propanal; Pyruvate; Quinate; Sulfate; L-Tryptophan; L-Tyrosine; L-Valine; Ribitol; Spermidine; D-Ribose; Shikimate; Sulfur; Toluene; Undecaprenyl phosphate; Xanthosine; L-Xylulose.
Boundary reactions, cytosol, leaves the system: 4-Hydroxy-benzyl alcohol; Bis-molybdopterin guanine dinucleotide.